# Base excision repair - Caldicellulosiruptor kronotskyensis
KEGG pathway ckn03410
Organism: Caldicellulosiruptor kronotskyensis (Prokaryotes > Bacteria > other Bacillota > Caldicellulosiruptor)
Projected from a reference pathway through KEGG orthologs, so not all of it need apply to this organism.
Class: Genetic Information Processing > Replication and repair

## Genes
  Calkro_1629: 8-oxoguanine DNA glycosylase domain-containing protein [K03660; EC 3.2.2.-, 4.2.99.18]
  Calkro_1242: endonuclease III [K10773; EC 3.2.2.-, 4.2.99.18]
  Calkro_0876: phage SPO1 DNA polymerase-related protein [K21929; EC 3.2.2.27]
  Calkro_1016: Xylose isomerase domain-containing protein TIM barrel [K01151; EC 3.1.21.2]
  Calkro_1269: DNA polymerase I [K02335; EC 2.7.7.7]
  Calkro_1943: single-stranded-DNA-specific exonuclease RecJ [K07462; EC 3.1.-.-]
  Calkro_1107: DNA ligase, NAD-dependent [K01972; EC 6.5.1.2]
